Glycerophospholipid metabolism in Streptomyces solincola

Class: Membrane lipid metabolism. Proteins placed by automatic annotation (unreviewed entries).

Member: glycerol-3-phosphate dehydrogenase [NAD(P)(+)] (EC 1.1.1.94); glycerol-3-phosphate dehydrogenase (NAD(+)) (EC 1.1.1.8). Genes: gpsA (C6N75_01825, A0A2S9Q2F5)
  sn-glycerol 3-phosphate + NAD(+) = dihydroxyacetone phosphate + NADH + H(+) [RHEA:11092]
  sn-glycerol 3-phosphate + NADP(+) = dihydroxyacetone phosphate + NADPH + H(+) [RHEA:11096]
